# Nucleotide metabolism > purines > salvage pathway

Organism: Gossypium hirsutum
Source: MapMan bin assignment (PLAZA 5.0)

Nucleotide metabolism > purines > salvage pathway > adenine phosphoribosyltransferase (12):
Gohir.A05G055600 Gohir.A05G122600 Gohir.A05G209100 Gohir.A06G023700 Gohir.A06G098600 Gohir.A12G219100 Gohir.D05G057700 Gohir.D05G123500 Gohir.D05G212300 Gohir.D06G020800 Gohir.D06G100700 Gohir.D12G221400

Nucleotide metabolism > purines > salvage pathway > hypoxanthine/guanine phosphoribosyltransferase (2):
Gohir.A06G112300, Gohir.D06G116500

Nucleotide metabolism > purines > salvage pathway > adenosine kinase (4):
- Gohir.A05G296500
- Gohir.A09G148700
- Gohir.D05G296400
- Gohir.D09G144500

Identifier: 6.1.3
Parent bin: Nucleotide metabolism > purines
Child terms with annotated genes: Nucleotide metabolism > purines > salvage pathway > adenine phosphoribosyltransferase (12); Nucleotide metabolism > purines > salvage pathway > hypoxanthine/guanine phosphoribosyltransferase (2); Nucleotide metabolism > purines > salvage pathway > adenosine kinase (4)
